A KEGG organism pathway
Organism: Babesia bovis (Eukaryotes > Protists > Alveolates > Apicomplexans)
Projected from a reference pathway through KEGG orthologs, so not all of it need apply to this organism.

Genes:
  BBOV_II001520: 26S proteasome non-ATPase regulatory subunit 3 family protein [K03033]
  BBOV_III011560: 26S proteasome regulatory subunit family protein [K03035]
  BBOV_III008580: PCI domain family protein [K03036]
  BBOV_II001850: proteasome PCI/PINT domain family protein [K03037]
  BBOV_II003480: putative 26S proteasome regulatory particle non-ATPase subunit8 [K03038]
  BBOV_II003010: PCI/PINT 26S proteasome regulatory subunit family protein [K03039]
  BBOV_II007480: 26S proteasome regulatory subunit family protein [K03030]
  BBOV_III003610: 26S proteasome non-ATPase regulatory subunit Nin1/mts3 family protein [K03031]
  BBOV_II002950: 26 proteasome complex subunit family protein [K10881]
  BBOV_II002240: 26S proteasome regulatory subunit RPN10 domain protein [K03029]
  BBOV_IV009920: 26S protease regulatory RPN1 unit family protein [K03028]
  BBOV_II001620: putative rpn2_yeast 26S proteasome regulatory subunit rpn2 [K03032]
  BBOV_III006190: Proteasome complex subunit Rpn13 ubiquitin receptor family protein [K06691]
  BBOV_IV009940: 26S protease regulatory RPT1 unit family protein [K03061]
  BBOV_IV009290: 26S protease regulatory subunit 4 like family protein [K03062]
  BBOV_I000480: 26S proteasome family protein [K03066]
  BBOV_II003900: putative 26S proteasome AAA-ATPase subunit RPT4a [K03064]
  BBOV_IV004580: putative 26S protease regulatory subunit 6A [K03065]
  BBOV_II004930: putative 26s proteasome aaa-ATPase subunit Rpt3 [K03063]
  BBOV_II005350: Proteasome activator pa28 beta subunit family protein [K06697]
  BBOV_III006890: proteasome activator family protein [K06699]
  BBOV_II002330: putative proteasome subunit alpha type 6 protein [K02730; EC 3.4.25.1]
  BBOV_III000310: putative 20S proteasome subunit alpha 2 [K02726; EC 3.4.25.1]
  BBOV_III009190: 20S proteasome A-type and B-type family protein [K02728; EC 3.4.25.1]
  BBOV_III009200: 20S proteasome A-type and B-type family protein [K02731; EC 3.4.25.1]
  BBOV_I001480: putative proteasome alpha 5 subunit [K02729; EC 3.4.25.1]
  BBOV_IV000320: putative Proteasome subunit alpha type-1 [K02725; EC 3.4.25.1]
  BBOV_IV007800: Proteasome subunit alpha type-3 domain protein [K02727; EC 3.4.25.1]
  BBOV_II005970: Proteasome subunit family protein [K02738; EC 3.4.25.1]
  BBOV_IV008660: putative proteasome subunit beta 7 [K02739; EC 3.4.25.1]
  BBOV_III007090: putative 20S proteasome subunit beta 3 [K02735; EC 3.4.25.1]
  BBOV_I004450: putative proteasome beta 2 subunit [K02734; EC 3.4.25.1]
  BBOV_IV009000: putative Proteasome subunit beta type-5 [K02737; EC 3.4.25.1]
  BBOV_II002710: Proteasome subunit beta type-1 family protein [K02732; EC 3.4.25.1]
  BBOV_IV002060: Proteasome subunit family protein [K02736; EC 3.4.25.1]

This pathway is Proteasome - Babesia bovis.
KEGG pathway bbo03050
Class: Genetic Information Processing > Folding, sorting and degradation

The proteasome is a protein-destroying apparatus involved in many essential cellular functions, such as regulation of cell cycle, cell differentiation, signal transduction pathways, antigen processing for appropriate immune responses, stress signaling, inflammatory responses, and apoptosis. It is capable of degrading a variety of cellular proteins in a rapid and timely fashion and most substrate proteins are modified by ubiquitin before their degradation by the proteasome. The proteasome is a large protein complex consisting of a proteolytic core called the 20S particle and ancillary factors that regulate its activity in various ways. The most common form is the 26S proteasome containing one 20S core particle and two 19S regulatory particles that enable the proteasome to degrade ubiquitinated proteins by an ATP-dependent mechanism. Another form is the immunoproteasome containing two 11S regulatory particles, PA28 alpha and PA28 beta, which are induced by interferon gamma under the conditions of intensified immune response. Other regulatory particles include PA28 gamma and PA200. Although PA28 gamma also belongs to a family of activators of the 20S proteasome, it is localized within the nucleus and forms a homoheptamer. PA28 gamma has been implicated in the regulation of cell cycle progression and apoptosis. PA200 has been identified as a large nuclear protein that stimulates proteasomal hydrolysis of peptides.

Related pathways:
  Ubiquitin mediated proteolysis
